Arginine biosynthesis - Curtobacterium poinsettiae
KEGG pathway cpon00220
Organism: Curtobacterium poinsettiae (Prokaryotes > Bacteria > Actinomycetota > Curtobacterium)
Genes are placed on KEGG's reference pathway by orthology. The organism may not use every step.
Only part of this genome's gene assignments is listed here.
Class: Metabolism > Amino acid metabolism

Ornithine-ammonia cycle (module M00978, complete in this genome)
1. Ammonia => L-Glutamine. ATP + L-Glutamate + Ammonia <=> ADP + Orthophosphate + L-Glutamine (R00253, EC 6.3.1.2). Catalysed by glutamine synthetase: glnA (N8D78_10480), glnA (N8D78_10505).
2. L-Glutamine => Carbamoyl phosphate. 2 ATP + L-Glutamine + HCO3- + H2O <=> 2 ADP + Orthophosphate + L-Glutamate + Carbamoyl phosphate (R00575, EC 6.3.5.5). Catalysed by carbamoyl-phosphate synthase large subunit: carB (N8D78_12135); carbamoyl-phosphate synthase small subunit: carA (N8D78_12140).
3. Carbamoyl phosphate => L-Citrulline. Carbamoyl phosphate + L-Ornithine <=> Orthophosphate + L-Citrulline (R01398, EC 2.1.3.3). Catalysed by ornithine carbamoyltransferase: argF (N8D78_00040).
4. L-Citrulline => N-(L-Arginino)succinate. Reaction R01954.
5. N-(L-Arginino)succinate => L-Arginine. N-(L-Arginino)succinate <=> Fumarate + L-Arginine (R01086, EC 4.3.2.1). Catalysed by argininosuccinate lyase: argH (N8D78_00030).
6. L-Arginine => CO2 + Ammonia. Reaction R13308.

Further reactions
  L-Glutamine => Ammonia. L-Glutamine + H2O <=> L-Glutamate + Ammonia (R00256, EC 3.5.1.2, 6.3.5.5). Catalysed by carbamoyl-phosphate synthase large subunit: carB; carbamoyl-phosphate synthase small subunit: carA; phosphoribosylformylglycinamidine synthase subunit PurQ / glutaminase: purQ (N8D78_05315).
  Urea-1-carboxylate => CO2. Urea-1-carboxylate + H2O <=> 2 CO2 + 2 Ammonia (R00005, EC 3.5.1.54). Catalysed by allophanate hydrolase: atzF (N8D78_03485).

Modules complete in this genome
  Ornithine-ammonia cycle (M00978)
